Organism: Allorhodopirellula solitaria. Proteins placed by automatic annotation (unreviewed entries).

Member: beta-ketoacyl-[acyl-carrier-protein] synthase III (EC 2.3.1.180). Genes: fabH_1 (CA85_18330, A0A5C5YEY3)
  malonyl-[ACP] + acetyl-CoA + H(+) = 3-oxobutanoyl-[ACP] + CO2 + CoA [RHEA:12080]
Member: 3-oxoacyl-[acyl-carrier-protein] reductase (EC 1.1.1.100). Genes: fabG_3 (CA85_26270, A0A5C5XUE8)
  a (3R)-hydroxyacyl-[ACP] + NADP(+) = a 3-oxoacyl-[ACP] + NADPH + H(+) [RHEA:17397]
Member: beta-ketoacyl-[acyl-carrier-protein] synthase I (EC 2.3.1.41); beta-ketoacyl-[acyl-carrier-protein] synthase II (EC 2.3.1.179). Genes: fabF_2 (CA85_26250, A0A5C5XV28), fabF_1 (CA85_23130, A0A5C5Y1J1)
  a fatty acyl-[ACP] + malonyl-[ACP] + H(+) = a 3-oxoacyl-[ACP] + holo-[ACP] + CO2 [RHEA:22836]
  (9Z)-hexadecenoyl-[ACP] + malonyl-[ACP] + H(+) = 3-oxo-(11Z)-octadecenoyl-[ACP] + holo-[ACP] + CO2 [RHEA:55040]
Other members. Genes: accB (CA85_36210, A0A5C5XNR5), acpP_2 (CA85_26260, A0A5C5XVJ0), acpP_1 (CA85_23150, A0A5C5XX58)

Pathway: fatty acid biosynthesis (lipid metabolism) in Allorhodopirellula solitaria.
